Organism: Chelonia mydas. Proteins placed by automatic annotation (unreviewed entries).

Sub-pathway: phosphatidylcholine from phosphocholine
Step 1 of 2: choline-phosphate cytidylyltransferase (EC 2.7.7.15). Genes: UY3_17227 (M7AMA0), UY3_05156 (M7CAG3)
  phosphocholine + CTP + H(+) = CDP-choline + diphosphate [RHEA:18997]

Pathway: phosphatidylcholine biosynthesis (phospholipid metabolism) in Chelonia mydas.
